Organism: Oryza brachyantha
Source: MapMan bin assignment (PLAZA 5.0)

Genes assigned to this bin (1):
- LOC102719211 (guanine nucleotide-binding protein alpha-1 subunit)

MapMan bin: Multi-process regulation > G-protein-dependent signalling > heterotrimeric G-protein complex > canonical component alpha (GPA)
Identifier: 27.9.2.1
Parent bin: Multi-process regulation > G-protein-dependent signalling > heterotrimeric G-protein complex
